Organism: Avicennia marina
Source: MapMan bin assignment (PLAZA 5.0)

Plastidial pyruvate kinase (4):
MSTRG.9942, MSTRG.8690, MSTRG.27058, MSTRG.1974

Plastidial pyruvate dehydrogenase complex (8):
MSTRG.12851 MSTRG.14272 MSTRG.1518 MSTRG.27946 MSTRG.4362 MSTRG.7675 MSTRG.829 MSTRG.9680

Plastidial synthetase (2):
MSTRG.3032, MSTRG.24123

Decarboxylase (1):
MSTRG.14630

MapMan bin: Lipid metabolism > fatty acid biosynthesis > acetyl-CoA generation
Identifier: 5.1.2
Parent bin: Lipid metabolism > fatty acid biosynthesis
Child terms with annotated genes: Lipid metabolism > fatty acid biosynthesis > acetyl-CoA generation > plastidial pyruvate kinase (4); Lipid metabolism > fatty acid biosynthesis > acetyl-CoA generation > plastidial pyruvate dehydrogenase complex (8); Lipid metabolism > fatty acid biosynthesis > acetyl-CoA generation > plastidial acetyl-CoA synthetase (2); Lipid metabolism > fatty acid biosynthesis > acetyl-CoA generation > malonyl-CoA decarboxylase (1)
